A KEGG organism pathway
Organism: Miscanthus floridulus (Eukaryotes > Plants > Monocots > Grass family)
Genes are placed on KEGG's reference pathway by orthology. The organism may not use every step.

[Reactions]
* L-Aspartate => 4-Phospho-L-aspartate. ATP + L-Aspartate <=> ADP + 4-Phospho-L-aspartate (R00480, EC 2.7.2.4). Catalysed by aspartate kinase: 136459777, 136459851, 136513790, 136514983, 136516597, 136516913, 136531646, 136543730, 136545764, 136551304; bifunctional aspartokinase / homoserine dehydrogenase 1: 136541815, 136551566.
* Sulfate => Adenylyl sulfate. ATP + Sulfate <=> Diphosphate + Adenylyl sulfate (R00529, EC 2.7.7.4). Catalysed by 3'-phosphoadenosine 5'-phosphosulfate synthase: 136460400, 136494284, 136497511, 136518678, 136518742.
* Pyruvate + L-Aspartate 4-semialdehyde => (2S,4S)-4-Hydroxy-2,3,4,5-tetrahydrodipicolinate. L-Aspartate 4-semialdehyde + Pyruvate <=> (2S,4S)-4-Hydroxy-2,3,4,5-tetrahydrodipicolinate + H2O (R10147, EC 4.3.3.7). Catalysed by 4-hydroxy-tetrahydrodipicolinate synthase: 136491306, 136521672, 136521730, 136528845, 136528905.
* (2S,4S)-4-Hydroxy-2,3,4,5-tetrahydrodipicolinate => 2,3,4,5-Tetrahydrodipicolinate. 2,3,4,5-Tetrahydrodipicolinate + NAD+ + H2O <=> (2S,4S)-4-Hydroxy-2,3,4,5-tetrahydrodipicolinate + NADH + H+ (R04198, EC 1.17.1.8). Catalysed by 4-hydroxy-tetrahydrodipicolinate reductase: 136472982, 136473034, 136500611, 136548844.
* (2S,4S)-4-Hydroxy-2,3,4,5-tetrahydrodipicolinate => 2,3,4,5-Tetrahydrodipicolinate. 2,3,4,5-Tetrahydrodipicolinate + NADP+ + H2O <=> (2S,4S)-4-Hydroxy-2,3,4,5-tetrahydrodipicolinate + NADPH + H+ (R04199, EC 1.17.1.8). Catalysed by 4-hydroxy-tetrahydrodipicolinate reductase: 136472982, 136473034, 136500611, 136548844.

[Other genes on the map]
* 136476682: uncharacterized protein [K00133; EC 1.2.1.11]

This pathway is Monobactam biosynthesis - Miscanthus floridulus.
KEGG pathway mflo00261
Class: Metabolism > Biosynthesis of other secondary metabolites
